MapMan bin: Cytoskeleton organisation > microfilament network > actin organisation
Species: Lonicera japonica
Database: MapMan bin assignment (PLAZA 5.0)
Identifier: 20.2.3
Parent bin: Cytoskeleton organisation > microfilament network
Child terms with annotated genes: Cytoskeleton organisation > microfilament network > actin organisation > regulator protein (SCAB) (6); Cytoskeleton organisation > microfilament network > actin organisation > regulator protein (CAP1) (2)

Cytoskeleton organisation > microfilament network > actin organisation > regulator protein (SCAB) (6):
Lj2A821G9, Lj2A812T12, Lj1A290G41, Lj2C404G2, Lj1C297G10, Lj2C406G2

Cytoskeleton organisation > microfilament network > actin organisation > regulator protein (CAP1) (2):
Lj5A197T61 Lj9A369G67
